caffeoylglucarate biosynthesis

Organism: Musa balbisiana
Source: MbalbisianaCyc enzyme list, placed on PMN pathways by enzyme name (computationally predicted pathway/genome database)

Identifier: PWY-6673
Pathway class: Phenylpropanoid Derivative Biosynthesis
Linked pathways: trans-caffeate -> phenylpropanoid biosynthesis, initial reactions
Evidence in the reference record: computational

Summary (from the reference record of this pathway):
In Solanum lycopersicum cotyledons, the major intermediates of phenylpropanoid metabolism are chlorogenic acid and 2-O-caffeoylglucarate. In quantitative analysis these two compounds appear to be in a precursor-product relation. Protein extracts of tomato cotyledons were able to catalyze the formation of caffeoylglucaric acid when chlorogenic acid was supplied as the acyl donor [PMID 16665274]. Glucaric acid is the oxidation product of glucose and 2-O-caffeoylglucarate is the acylated product. The biosynthesis of the hydrocinnamic acid esters has for long been thought be similar to the caffeic acid ester, the chlorogenic acid. Alternate routes of enzymic synthesis are being pursued such as the possibility of chlorogenic acid acting as an acyl donor molecule for caffeoyltransferases [PMID 16667263]. Leaves of Solanum lycopersicum plants accumulate caffeate esters with quinate, glucarate and galactarate. These esters are formed by the action of three enzymes; caffeate CoA ligase, caffeoyl-CoA quinate caffeoyltransferase and chlorogenate-glucarate caffeoyltransferase as shown in the above pathway [PMID 20880851].

Steps:
1. trans-caffeate + coenzyme A + ATP => (E)-caffeoyl-CoA + AMP + diphosphate (EC 6.2.1.12; RXN-1126)
   no enzyme is linked to this step in the database
2. (E)-caffeoyl-CoA + L-quinate <=> chlorogenate + coenzyme A (EC 2.3.1; RXN-2622)
   no enzyme is linked to this step in the database
3. D-glucarate + chlorogenate => 2-O-caffeoylglucarate + L-quinate (EC 2.3.1.98; 2.3.1.98-RXN)
   enzyme: chlorogenic acid:glucaric acid O-caffeoyltransferase, encoded by ITC1587_BCHR11_G32587

Genes (1): ITC1587_BCHR11_G32587
